# Amino acid metabolism > degradation > cysteine > cysteine desulfhydrase

Organism: Solanum lycopersicum
Source: MapMan bin assignment (PLAZA 5.0)

Genes assigned to this bin (2):
- Solyc01g068160.4
- Solyc05g007590.4

Identifier: 4.2.6.3
Parent bin: Amino acid metabolism > degradation > cysteine
